A KEGG organism pathway
Organism: Oncorhynchus tshawytscha (Chinook salmon) (Eukaryotes > Animals > Fishes > other Teleostei)
Projected from a reference pathway through KEGG orthologs, so not all of it need apply to this organism.

Interactions and regulation (reference wiring, genes placed by orthology)
  ptch1/112262641 [PTCH1] inhibits smo.
  smurf1 group (smurf1, 112230328 [SMURF], 112234607 [SMURF], 112245488 [SMURF], 112258871 [SMURF]) activates ptch1/112262641 [PTCH1].
  112222429 [GRK4_5_6] group (112222429 [GRK4_5_6], 112228545 [GRK4_5_6], 112230874 [GRK4_5_6], 112248791 [GRK4_5_6], 112257901 [GRK4_5_6], 112262620 [GRK4_5_6], 121844691 [GRK4_5_6]) activates smo by phosphorylation.
  prkacba group (prkacba, prkacaa, 112223316 [PKA], 112227364 [PKA], 112260598 [PKA]) activates smo by phosphorylation.
  csnk1g2b group (csnk1g2b, 112220692 [CSNK1A], 112256043 [CSNK1A], 112218694 [CSNK1G], 112227289 [CSNK1G], 112243230 [CSNK1G], 112245112 [CSNK1G], 112248087 [CSNK1G], 112259686 [CSNK1G], 112224408 [CSNK1E], 112226146 [CSNK1E], 112258765 [CSNK1E], 112258792 [CSNK1E]) activates smo by phosphorylation.

Genes
  112225427: glycogen synthase kinase-3 beta isoform X1 [K03083; EC 2.7.11.26]
  112241148: glycogen synthase kinase-3 beta isoform X1 [K03083; EC 2.7.11.26]
  112253980: glycogen synthase kinase-3 beta isoform X1 [K03083; EC 2.7.11.26]
  112266570: glycogen synthase kinase-3 beta isoform X1 [K03083; EC 2.7.11.26]
  112228203: S-phase kinase-associated protein 1 [K03094]
  112258093: S-phase kinase-associated protein 1 [K03094]
  cul1b (112215485): cullin-1b isoform X1 [K03347]
  112226890: cullin-1 [K03347]
  112260517: cullin-1 [K03347]
  112220820: F-box and WD repeat domain-containing 11-B [K03362]
  112250296: F-box and WD repeat domain-containing 11-B-like [K03362]
  112256132: F-box and WD repeat domain-containing 11-B isoform X2 [K03362]
  112257606: F-box and WD repeat domain-containing 11-B isoform X1 [K03362]
  112226161: RING-box protein 1 [K03868; EC 2.3.2.32]
  112247600: RING-box protein 1-like [K03868; EC 2.3.2.32]
  112258810: RING-box protein 1 [K03868; EC 2.3.2.32]
  112226552: cullin-3 isoform X1 [K03869]
  112239245: cullin-3-like [K03869]
  112265046: cullin-3 [K03869]
  112266701: cullin-3 isoform X1 [K03869]
  prkacba (112217412): protein kinase, cAMP-dependent, catalytic, beta a isoform X1 [K04345; EC 2.7.11.11]
  112223316: cAMP-dependent protein kinase catalytic subunit alpha-like [K04345; EC 2.7.11.11]
  prkacaa (112226218): protein kinase, cAMP-dependent, catalytic, alpha, genome duplicate a isoform X1 [K04345; EC 2.7.11.11]
  112227364: cAMP-dependent protein kinase catalytic subunit beta-like isoform X1 [K04345; EC 2.7.11.11]
  112260598: cAMP-dependent protein kinase catalytic subunit beta isoform X1 [K04345; EC 2.7.11.11]
  112256771: bone morphogenetic protein 4 [K04662]
  bmp4 (112261632): bone morphogenetic protein 4 [K04662]
  112230328: E3 ubiquitin-protein ligase SMURF2-like isoform X1 [K04678; EC 2.3.2.26]
  112234607: E3 ubiquitin-protein ligase SMURF2 [K04678; EC 2.3.2.26]
  112245488: E3 ubiquitin-protein ligase SMURF2-like isoform X3 [K04678; EC 2.3.2.26]
  112258871: E3 ubiquitin-protein ligase SMURF2 isoform X1 [K04678; EC 2.3.2.26]
  smurf1 (121844523): E3 ubiquitin-protein ligase SMURF1 [K04678; EC 2.3.2.26]
  ptch1 (112249515): patched 1 [K06225]
  112262641: patched 1 [K06225]
  smo (112240676): smoothened [K06226]
  stk36 (112228993): serine\/threonine-protein kinase 36 isoform X2 [K06228; EC 2.7.11.1]
  112222429: G protein-coupled receptor kinase 5 [K08291; EC 2.7.11.16]
  112228545: G protein-coupled receptor kinase 6 [K08291; EC 2.7.11.16]
  112230874: G protein-coupled receptor kinase 5 [K08291; EC 2.7.11.16]
  112248791: G protein-coupled receptor kinase 5 isoform X1 [K08291; EC 2.7.11.16]
  112257901: G protein-coupled receptor kinase 6 [K08291; EC 2.7.11.16]
  112262620: G protein-coupled receptor kinase 5 isoform X1 [K08291; EC 2.7.11.16]
  121844691: G protein-coupled receptor kinase 6-like isoform X1 [K08291; EC 2.7.11.16]
  112220692: casein kinase I isoform X1 [K08957; EC 2.7.11.1]
  112256043: casein kinase I isoform X1 [K08957; EC 2.7.11.1]
  112218694: casein kinase I isoform X1 [K08958; EC 2.7.11.1]
  112227289: casein kinase I-like isoform X1 [K08958; EC 2.7.11.1]
  112243230: casein kinase I isoform X1 [K08958; EC 2.7.11.1]
  112245112: casein kinase I isoform X3 [K08958; EC 2.7.11.1]
  112248087: casein kinase I isoform X1 [K08958; EC 2.7.11.1]
  csnk1g2b (112250947): casein kinase I isoform X1 [K08958; EC 2.7.11.1]
  112259686: casein kinase I isoform X1 [K08958; EC 2.7.11.1]
  112224408: casein kinase I [K08960; EC 2.7.11.1]
  112226146: casein kinase I [K08960; EC 2.7.11.1]
  112258765: casein kinase I [K08960; EC 2.7.11.1]
  112258792: casein kinase I [K08960; EC 2.7.11.1]
  112216564: homeobox protein engrailed-2a-like [K09319]
  112224940: homeobox protein engrailed-1-B-like [K09319]
  112226909: homeobox protein engrailed-2b-like [K09319]
  en2a (112227560): homeobox protein engrailed-2a [K09319]
  en1a (112247509): homeobox protein engrailed-1a [K09319]
  en1b (112255418): homeobox protein engrailed-1-B [K09319]
  112260501: homeobox protein engrailed-2b-like [K09319]
  121839252: homeobox protein engrailed-1-B-like [K09319]
  112223883: speckle-type POZ protein [K10523]
  hhat (112256073): protein-cysteine N-palmitoyltransferase HHAT [K24678; EC 2.3.1.-]
  disp1 (112217655): protein dispatched 1 [K24680]
  112250381: protein dispatched 1 [K24680]

This pathway is Hedgehog signaling pathway - fly - Oncorhynchus tshawytscha (Chinook salmon).
KEGG pathway otw04341
Class: Environmental Information Processing > Signal transduction

Hedgehog (Hh) signaling plays essential roles in embryonic development and adult tissue homeostasis. It is first elucidated by genetic studies in Drosophila and the core of the Hh signaling pathway is conserved in evolution. The Hh signaling components include an important complex composed of Cos2, Fu, SuFu and Ci. In the absence of Hh, Ptc inhibits Smo and the complex promotes the formation of the Ci's repressor form CiR. In the presentation of Hh, binding Hh to Ptc relieves Smo repression, which results in Ci's activation and then the increased transcription of Hh target genes in the nucleus.
